A KEGG organism pathway
Organism: Lemur catta (Ring-tailed lemur) (Eukaryotes > Animals > Mammals > Primates)
Derived from the reference map by orthology, which does not show that the pathway is active here.

## Interactions and regulation (reference wiring, genes placed by orthology)
123643379 [IGH] group (123643379 [IGH], 123643441 [IGH], 123643449 [IGH], 123643456 [IGH], 123643464 [IGH]) activates the complex of MS4A2 + FCER1A + FCER1G.
INPP5D inhibits Phosphatidylinositol-3,4,5-trisphosphate.
Phosphatidylinositol-3,4,5-trisphosphate binds PLCG1/PLCG2.
PLCG1/PLCG2 activates D-myo-Inositol 1,4,5-trisphosphate.
LYN activates MS4A2, FCER1G and SYK by phosphorylation.
LYN inhibits FYN.
FYN activates GAB2 by phosphorylation.
GAB2 activates PIK3CB group (PIK3CB, PIK3CA, PIK3CD, PIK3R2, PIK3R1, 123634187 [PIK3R1_2_3]).
PIK3CB group activates PDPK1 and RAC1/RAC2/RAC3.
PDPK1 activates AKT2/AKT3/AKT1.
RAC1/RAC2/RAC3 activates MAP2K4/MAP2K7 and MAP2K3/MAP2K6.
MAP2K3/MAP2K6 activates MAPK14 group (MAPK14, MAPK13, MAPK12, MAPK11).
MAP2K4/MAP2K7 activates MAPK9/MAPK10/MAPK8.
SYK activates PLCG1/PLCG2, PIK3CB group, LCP2, VAV3/VAV1/VAV2 and LAT by phosphorylation.
SYK activates GAB2.
SYK binds FCER1G.
LCP2 activates PLCG1/PLCG2 and VAV3/VAV1/VAV2.
VAV3/VAV1/VAV2 activates RAC1/RAC2/RAC3.
LAT activates GRB2.
GRB2 activates SOS1/SOS2.
SOS1/SOS2 activates HRAS/KRAS/NRAS.
HRAS/KRAS/NRAS activates RAF1.
RAF1 activates MAP2K1/MAP2K2.
MAP2K1/MAP2K2 activates MAPK1/MAPK3 by phosphorylation.
MAPK1/MAPK3 activates PLA2G4A group (PLA2G4A, PLA2G4B, PLA2G4E, PLA2G4D, PLA2G4F).
PLA2G4A group activates Arachidonate.
123643379 [IGH] group activates the complex of FCER1G + MS4A2 + FCER1A.

## Genes
ALOX5 (123650024): polyunsaturated fatty acid 5-lipoxygenase [K00461; EC 1.13.11.34]
PIK3CB (123629856): phosphatidylinositol 4,5-bisphosphate 3-kinase catalytic subunit beta isoform isoform X1 [K00922; EC 2.7.1.153]
PIK3CA (123630278): phosphatidylinositol 4,5-bisphosphate 3-kinase catalytic subunit alpha isoform [K00922; EC 2.7.1.153]
PIK3CD (123634506): phosphatidylinositol 4,5-bisphosphate 3-kinase catalytic subunit delta isoform [K00922; EC 2.7.1.153]
PLCG1 (123622735): 1-phosphatidylinositol 4,5-bisphosphate phosphodiesterase gamma-1 isoform X1 [K01116; EC 3.1.4.11]
123634187: phosphatidylinositol 3-kinase regulatory subunit gamma [K02649]
PIK3R2 (123639706): phosphatidylinositol 3-kinase regulatory subunit beta [K02649]
PIK3R1 (123648578): phosphatidylinositol 3-kinase regulatory subunit alpha isoform X1 [K02649]
PRKCA (123621118): protein kinase C alpha type isoform X1 [K02677; EC 2.7.11.13]
HRAS (123642937): GTPase HRas isoform X1 [K02833]
INPP5D (123643825): phosphatidylinositol 3,4,5-trisphosphate 5-phosphatase 1 [K03084; EC 3.1.3.86]
SOS1 (123636823): son of sevenless homolog 1 isoform X1 [K03099]
SOS2 (123649468): son of sevenless homolog 2 [K03099]
TNF (123631724): tumor necrosis factor [K03156]
GRB2 (123650792): growth factor receptor-bound protein 2 [K04364]
RAF1 (123638125): RAF proto-oncogene serine/threonine-protein kinase isoform X1 [K04366; EC 2.7.11.1]
MAP2K1 (123631625): dual specificity mitogen-activated protein kinase kinase 1 [K04368; EC 2.7.12.2]
MAP2K2 (123633879): dual specificity mitogen-activated protein kinase kinase 2 [K04369; EC 2.7.12.2]
MAPK1 (123626228): mitogen-activated protein kinase 1 [K04371; EC 2.7.11.24]
MAPK3 (123632778): mitogen-activated protein kinase 3 isoform X1 [K04371; EC 2.7.11.24]
RAC1 (123631548): ras-related C3 botulinum toxin substrate 1 [K04392]
MAP2K4 (123621224): dual specificity mitogen-activated protein kinase kinase 4 isoform X1 [K04430; EC 2.7.12.2]
MAP2K7 (123635482): dual specificity mitogen-activated protein kinase kinase 7 isoform X1 [K04431; EC 2.7.12.2]
MAP2K3 (123650554): dual specificity mitogen-activated protein kinase kinase 3 isoform X1 [K04432; EC 2.7.12.2]
MAP2K6 (123650624): dual specificity mitogen-activated protein kinase kinase 6 [K04433; EC 2.7.12.2]
MAPK9 (123621799): mitogen-activated protein kinase 9 isoform X1 [K04440; EC 2.7.11.24]
MAPK10 (123627295): mitogen-activated protein kinase 10 isoform X1 [K04440; EC 2.7.11.24]
MAPK8 (123650465): mitogen-activated protein kinase 8 isoform X1 [K04440; EC 2.7.11.24]
MAPK14 (123632869): mitogen-activated protein kinase 14 isoform X1 [K04441; EC 2.7.11.24]
MAPK13 (123632871): mitogen-activated protein kinase 13 [K04441; EC 2.7.11.24]
MAPK12 (123640770): mitogen-activated protein kinase 12 [K04441; EC 2.7.11.24]
MAPK11 (123640771): mitogen-activated protein kinase 11 isoform X1 [K04441; EC 2.7.11.24]
AKT2 (123624322): RAC-beta serine/threonine-protein kinase isoform X1 [K04456; EC 2.7.11.1]
AKT3 (123627566): RAC-gamma serine/threonine-protein kinase isoform X1 [K04456; EC 2.7.11.1]
AKT1 (123643797): RAC-alpha serine/threonine-protein kinase [K04456; EC 2.7.11.1]
CSF2 (123637744): granulocyte-macrophage colony-stimulating factor [K05427]
IL5 (123637751): interleukin-5 [K05428]
IL4 (123637755): interleukin-4 isoform X1 [K05430]
IL13 (123638705): interleukin-13 [K05435]
FYN (123633175): tyrosine-protein kinase Fyn isoform X1 [K05703; EC 2.7.10.2]
VAV3 (123634968): guanine nucleotide exchange factor VAV3 [K05730]
VAV1 (123635877): proto-oncogene vav isoform X1 [K05730]
VAV2 (123645814): guanine nucleotide exchange factor VAV2 [K05730]
LYN (123644610): tyrosine-protein kinase Lyn isoform X1 [K05854; EC 2.7.10.2]
SYK (123646461): tyrosine-protein kinase SYK isoform X1 [K05855; EC 2.7.10.2]
PLCG2 (123625473): 1-phosphatidylinositol 4,5-bisphosphate phosphodiesterase gamma-2 [K05859; EC 3.1.4.11]
PDPK1 (123631504): 3-phosphoinositide-dependent protein kinase 1 [K06276; EC 2.7.11.1]
123643379: LOW QUALITY PROTEIN: uncharacterized protein LOC123643379 [K06856]
123643441: immunoglobulin gamma-1 heavy chain-like [K06856]
123643449: immunoglobulin delta heavy chain-like [K06856]
123643456: immunoglobulin epsilon heavy chain-like [K06856]
123643464: uncharacterized protein LOC123643464 [K06856]
LCP2 (123637973): lymphocyte cytosolic protein 2 [K07361]
LAT (123632516): LOW QUALITY PROTEIN: linker for activation of T-cells family member 1 [K07362]
KRAS (123639921): GTPase KRas [K07827]
NRAS (123635081): GTPase NRas [K07828]
RAC2 (123639294): ras-related C3 botulinum toxin substrate 2 isoform X1 [K07860]
RAC3 (123650723): ras-related C3 botulinum toxin substrate 3 isoform X1 [K07861]
FCER1G (123635221): high affinity immunoglobulin epsilon receptor subunit gamma [K07983]
FCER1A (123634648): high affinity immunoglobulin epsilon receptor subunit alpha [K08089]
MS4A2 (123642758): high affinity immunoglobulin epsilon receptor subunit beta [K08090]
GAB2 (123642288): GRB2-associated-binding protein 2 isoform X1 [K08091]
PLA2G4A (123626765): cytosolic phospholipase A2 [K16342; EC 3.1.1.4]
PLA2G4B (123629407): cytosolic phospholipase A2 beta isoform X1 [K16342; EC 3.1.1.4]
PLA2G4E (123630054): cytosolic phospholipase A2 epsilon isoform X1 [K16342; EC 3.1.1.4]
PLA2G4D (123630120): cytosolic phospholipase A2 delta [K16342; EC 3.1.1.4]
PLA2G4F (123630132): cytosolic phospholipase A2 zeta isoform X1 [K16342; EC 3.1.1.4]
ALOX5AP (123648964): arachidonate 5-lipoxygenase-activating protein [K20735]

Name of this pathway: Fc epsilon RI signaling pathway - Lemur catta (Ring-tailed lemur)
KEGG pathway lcat04664
Class: Organismal Systems > Immune system

Fc epsilon RI-mediated signaling pathways in mast cells are initiated by the interaction of antigen (Ag) with IgE bound to the extracellular domain of the alpha chain of Fc epsilon RI. The activation pathways are regulated both positively and negatively by the interactions of numerous signaling molecules. Mast cells that are thus activated release preformed granules which contain biogenic amines (especially histamines) and proteoglycans (especially heparin). The activation of phospholipase A2 causes the release of membrane lipids followed by development of lipid mediators such as leukotrienes (LTC4, LTD4 and LTE4) and prostaglandins (especially PDG2). There is also secretion of cytokines, the most important of which are TNF-alpha, IL-4 and IL-5. These mediators and cytokines contribute to inflammatory responses.
